Pathway: Pentose and glucuronate interconversions - Serratia nevei
KEGG pathway snev00040
Organism: Serratia nevei (Prokaryotes > Bacteria > Enterobacteria > Serratia)
Genes are placed on KEGG's reference pathway by orthology. The organism may not use every step.
Class: Metabolism > Carbohydrate metabolism

## Glucuronate degradation, glucuronate => pyruvate + glyceraldehyde-3P (module M00061, complete in this genome)
1) D-Glucuronate <=> D-Fructuronate (R01482, EC 5.3.1.12). Catalysed by glucuronate isomerase: uxaC (OI978_09445).
2) D-Fructuronate <=> D-Mannonate. D-Mannonate + NAD+ <=> D-Fructuronate + NADH + H+ (R02454, EC 1.1.1.57). Catalysed by fructuronate reductase: OI978_15855.
3) D-Mannonate <=> 2-Dehydro-3-deoxy-D-gluconate. D-Mannonate <=> 2-Dehydro-3-deoxy-D-gluconate + H2O (R05606, EC 4.2.1.8). Catalysed by mannonate dehydratase: uxuA (OI978_15860).
4) 2-Dehydro-3-deoxy-D-gluconate <=> 2-Dehydro-3-deoxy-6-phospho-D-gluconate. ATP + 2-Dehydro-3-deoxy-D-gluconate <=> ADP + 2-Dehydro-3-deoxy-6-phospho-D-gluconate (R01541, EC 2.7.1.45). Catalysed by 2-dehydro-3-deoxygluconokinase: OI978_06325, OI978_07375.
5) 2-Dehydro-3-deoxy-6-phospho-D-gluconate <=> Pyruvate + D-Glyceraldehyde 3-phosphate. 2-Dehydro-3-deoxy-6-phospho-D-gluconate <=> D-Glyceraldehyde 3-phosphate + Pyruvate (R05605, EC 4.1.2.14). Catalysed by 2-dehydro-3-deoxyphosphogluconate aldolase / (4S)-4-hydroxy-2-oxoglutarate aldolase: OI978_08560, OI978_18635.

## Further reactions
* UDP-glucose <=> UDP-glucuronate. UDP-glucose + H2O + 2 NAD+ <=> UDP-glucuronate + 2 NADH + 2 H+ (R00286, EC 1.1.1.22). Catalysed by UDPglucose 6-dehydrogenase: OI978_18960.
* D-Glucose 1-phosphate => UDP-glucose. UTP + D-Glucose 1-phosphate <=> Diphosphate + UDP-glucose (R00289, EC 2.7.7.9). Catalysed by UTP--glucose-1-phosphate uridylyltransferase: galU (OI978_18955), OI978_25920, galU (OI978_25925).
* D-Galacturonate <=> D-Tagaturonate (R01983, EC 5.3.1.12). Catalysed by glucuronate isomerase: uxaC.
* D-Altronate => 2-Dehydro-3-deoxy-D-gluconate. D-Altronate <=> 2-Dehydro-3-deoxy-D-gluconate + H2O (R01540, EC 4.2.1.7). Catalysed by altronate hydrolase: OI978_09450.
* 3-Dehydro-L-gulonate => 3-Dehydro-L-gulonate 6-phosphate. 3-Dehydro-L-gulonate + ATP <=> 3-Dehydro-L-gulonate 6-phosphate + ADP (R07127, EC 2.7.1.53). Catalysed by L-xylulokinase: OI978_16075.
* L-Xylulose <=> L-Xylulose 5-phosphate. ATP + L-Xylulose <=> ADP + L-Xylulose 5-phosphate (R01901, EC 2.7.1.53). Catalysed by L-xylulokinase: OI978_16075.
* 2,5-Dioxopentanoate => 2-Oxoglutarate. 2,5-Dioxopentanoate + NADP+ + H2O <=> 2-Oxoglutarate + NADPH + H+ (R00264, EC 1.2.1.26). Catalysed by 2,5-dioxopentanoate dehydrogenase: OI978_24460.
* D-Ribulose 5-phosphate <=> D-Xylulose 5-phosphate (R01529, EC 5.1.3.1). Catalysed by ribulose-phosphate 3-epimerase: rpe (OI978_08035).
* L-Ribulose 5-phosphate <=> L-Xylulose 5-phosphate (R03244, EC 5.1.3.22). Catalysed by L-ribulose-5-phosphate 3-epimerase: OI978_16080.
* L-Ribulose 5-phosphate <=> D-Xylulose 5-phosphate (R05850, EC 5.1.3.4). Catalysed by L-ribulose-5-phosphate 4-epimerase: araD (OI978_16085).

## Modules complete in this genome
* Glucuronate degradation, glucuronate => pyruvate + glyceraldehyde-3P (M00061)
